One subsystem of KBase model GCF_000025625.1, a genome-scale metabolic model of Natrialba magadii ATCC 43099: 19 reactions and 16 genes.
The model file names no subsystems; reactions are grouped by the subsystem or pathway that their identifiers have in BiGG, VMH, KEGG or MetaCyc, so a group may be only a fragment of its pathway.

- ATP + Shikimate <=> ADP + H+ + 3-phosphoshikimate in the cytosol. ATP:shikimate 3-phosphotransferase (EC 2.7.1.71), encoded by NMAG_RS16425. KEGG R02412.
- Phosphoenolpyruvate + 3-phosphoshikimate <=> Phosphate + 5-O--1-Carboxyvinyl-3-phosphoshikimate in the cytosol. Phosphoenolpyruvate:3-phosphoshikimate 5-O-(1-carboxyvinyl)-transferase (EC 2.5.1.19), encoded by aroA [NMAG_RS11455]. KEGG R03460.
- 5-O--1-Carboxyvinyl-3-phosphoshikimate => Phosphate + Chorismate in the cytosol. 5-O-(1-Carboxyvinyl)-3-phosphoshikimate phosphate-lyase (chorismate-forming) (EC 4.2.3.5), encoded by aroC [NMAG_RS11445]. KEGG R01714.
- L-Glutamine + Chorismate => Pyruvate + L-Glutamate + H+ + Anthranilate in the cytosol. Chorismate pyruvate-lyase (amino-accepting) (EC 4.1.3.27), encoded by trpE [NMAG_RS00330] and trpG [NMAG_RS00325]. KEGG R00986.
- Anthranilate + PRPP => PPi + H+ + N-5-phosphoribosyl-anthranilate in the cytosol. N-(5-Phospho-D-ribosyl)anthranilate:pyrophosphate phosphoribosyl-transferase (EC 2.4.2.18), encoded by trpD [NMAG_RS00340]. KEGG R01073.
- N-5-phosphoribosyl-anthranilate <=> 1-(2-carboxyphenylamino)-1-deoxyribulose 5-phosphate in the cytosol. N-(5-Phospho-beta-D-ribosyl)anthranilate ketol-isomerase (EC 5.3.1.24), encoded by NMAG_RS00335. KEGG R03509.
- H+ + 1-(2-carboxyphenylamino)-1-deoxyribulose 5-phosphate => H2O + CO2 + Indoleglycerol phosphate in the cytosol. 1-(2-Carboxyphenylamino)-1-deoxy-D-ribulose-5-phosphate carboxy-lyase(cyclizing) (EC 4.1.1.48), encoded by trpC [NMAG_RS13555]. KEGG R03508.
- Indoleglycerol phosphate <=> Glyceraldehyde3-phosphate + indol in the cytosol. (1S,2R)-1-C-(indol-3-yl)glycerol 3-phosphate D-glyceraldehyde-3-phosphate-lyase (EC 4.1.2.8, 4.2.1.20), encoded by trpB [NMAG_RS12230] and trpB [NMAG_RS13550] and trpA [NMAG_RS13545]. KEGG R02340.
- L-Serine + indol => H2O + L-Tryptophan in the cytosol. L-serine hydro-lyase (adding indole; L-tryptophan-forming) (EC 4.2.1.122, 4.2.1.20), encoded by trpB [NMAG_RS12230] and trpB [NMAG_RS13550] and trpA [NMAG_RS13545]. KEGG R00674.
- NH3 + Chorismate => H2O + Pyruvate + H+ + Anthranilate in the cytosol. chorismate pyruvate-lyase (amino-accepting; anthranilate-forming) (EC 4.1.3.27), encoded by trpE [NMAG_RS00330] and trpG [NMAG_RS00325]. KEGG R00985.
- Chorismate => Prephenate in the cytosol. Chorismate pyruvatemutase (EC 5.4.99.5), no gene assigned. KEGG R01715.
- NAD + Prephenate => NADH + CO2 + p-hydroxyphenylpyruvate in the cytosol. Prephenate:NAD+ oxidoreductase(decarboxylating) (EC 1.3.1.12), encoded by NMAG_RS11470. KEGG R01728.
- NADP + Prephenate => NADPH + CO2 + p-hydroxyphenylpyruvate in the cytosol. Prephenate:NADP+ oxidoreductase(decarboxylating) (EC 1.3.1.13), encoded by NMAG_RS11470. KEGG R01730.
- H+ + Prephenate => H2O + CO2 + Phenylpyruvate in the cytosol. prephenate hydro-lyase (decarboxylating; phenylpyruvate-forming) (EC 4.2.1.51, 4.2.1.91), encoded by pheA [NMAG_RS08185]. KEGG R01373.
- Oxaloacetate + Pretyrosine <=> L-Aspartate + Prephenate in the cytosol. L-arogenate:2-oxoglutarate aminotransferase (EC 2.6.1.57, 2.6.1.78), encoded by hisC [NMAG_RS02855]. KEGG R01731.
- NADP + Shikimate <=> NADPH + H+ + 3-Dehydroshikimate in the cytosol. Shikimate:NADP+ 3-oxidoreductase (EC 1.1.1.25, 1.1.1.282), encoded by NMAG_RS13415. KEGG R02413.
- H2O + Phosphoenolpyruvate + D-Erythrose4-phosphate => Phosphate + DAHP in the cytosol. Phosphoenolpyruvate:D-erythrose-4-phosphate C-(1-carboxyvinyl)transferase (phosphate hydrolysing, 2-carboxy-2-oxoethyl-forming) (EC 2.5.1.54, 4.1.2.15), no gene assigned. KEGG R01826.
- DAHP => Phosphate + 5-Dehydroquinate in the cytosol. 2-Dehydro-3-deoxy-D-arabino-heptonate 7-phosphate phosphate-lyase (cyclyzing) (EC 4.2.3.4), encoded by NMAG_RS13505. KEGG R03083.
- 5-Dehydroquinate => H2O + 3-Dehydroshikimate in the cytosol. 3-Dehydroquinate hydro-lyase (EC 4.2.1.10), encoded by NMAG_RS13495. KEGG R03084.

Genes: trpB, trpA, NMAG_RS16425, NMAG_RS11470, NMAG_RS13505, trpE, trpG, NMAG_RS13415, pheA, aroC, hisC, NMAG_RS00335, trpD, aroA, NMAG_RS13495, trpC

Subsystem: Phenylalanine, tyrosine and tryptophan biosynthesis